MapMan bin: Nutrient uptake > metal homeostasis > iron > iron storage > non-haem ferritin
Species: Oryza sativa ssp. indica
Database: MapMan bin assignment (PLAZA 5.0)
Identifier: 25.4.2.4.1
Parent bin: Nutrient uptake > metal homeostasis > iron > iron storage

Genes assigned to this bin (2):
- OsR498G1220799800.01
- OsR498G1119293000.01
